Cysteine and methionine metabolism - Muntiacus reevesi (Reeves' muntjac)
KEGG pathway mree00270
Organism: Muntiacus reevesi (Reeves' muntjac) (Eukaryotes > Animals > Mammals > Artiodactyla)
Derived from the reference map by orthology, which does not show that the pathway is active here.
Class: Metabolism > Amino acid metabolism

Methionine salvage pathway (module M00034, complete in this genome):
1) L-Methionine => S-Adenosyl-L-methionine. Orthophosphate + Diphosphate + S-Adenosyl-L-methionine <=> ATP + L-Methionine + H2O (R00177, EC 2.5.1.6). Catalysed by S-adenosylmethionine synthetase: MAT2B (136156349), MAT1A (136158138), MAT2A (136164320).
2) S-Adenosyl-L-methionine => S-Adenosylmethioninamine. S-Adenosyl-L-methionine + H+ <=> S-Adenosylmethioninamine + CO2 (R00178, EC 4.1.1.50). Catalysed by S-adenosylmethionine decarboxylase: AMD1 (136150926).
3) S-Adenosylmethioninamine => 5'-Methylthioadenosine. S-Adenosylmethioninamine + Putrescine <=> 5'-Methylthioadenosine + Spermidine (R01920, EC 2.5.1.16). Catalysed by spermidine synthase: SRM (136169046).
4) 5'-Methylthioadenosine => 5-Methylthio-D-ribose. Reaction R01401. No gene is listed for this step.
5) 5-Methylthio-D-ribose => S-Methyl-5-thio-D-ribose 1-phosphate. Reaction R04143. No gene is listed for this step.
  Alternative to steps 4-5: 5'-Methylthioadenosine => S-Methyl-5-thio-D-ribose 1-phosphate. 5'-Methylthioadenosine + Orthophosphate <=> Adenine + S-Methyl-5-thio-D-ribose 1-phosphate (R01402, EC 2.4.2.28). Catalysed by 5'-methylthioadenosine phosphorylase: 136145184, MTAP (136148452); purine-nucleoside/S-methyl-5'-thioadenosine phosphorylase / adenosine deaminase: LACC1 (136144342).
6) S-Methyl-5-thio-D-ribose 1-phosphate <=> S-Methyl-5-thio-D-ribulose 1-phosphate (R04420, EC 5.3.1.23). Catalysed by methylthioribose-1-phosphate isomerase: MRI1 (136155663).
7) S-Methyl-5-thio-D-ribulose 1-phosphate => 2,3-Diketo-5-methylthiopentyl-1-phosphate. S-Methyl-5-thio-D-ribulose 1-phosphate <=> 2,3-Diketo-5-methylthiopentyl-1-phosphate + H2O (R07392, EC 4.2.1.109). Catalysed by methylthioribulose-1-phosphate dehydratase: APIP (136174107).
8) 2,3-Diketo-5-methylthiopentyl-1-phosphate => 2-Hydroxy-3-keto-5-methylthiopentenyl-1-phosphate. Reaction R07393. No gene is listed for this step.
9) 2-Hydroxy-3-keto-5-methylthiopentenyl-1-phosphate => 1,2-Dihydroxy-5-(methylthio)pent-1-en-3-one. Reaction R07394. No gene is listed for this step.
  Alternative to steps 8-9: 2,3-Diketo-5-methylthiopentyl-1-phosphate => 1,2-Dihydroxy-5-(methylthio)pent-1-en-3-one. 2,3-Diketo-5-methylthiopentyl-1-phosphate + H2O <=> 1,2-Dihydroxy-5-(methylthio)pent-1-en-3-one + Orthophosphate (R07395, EC 3.1.3.77). Catalysed by enolase-phosphatase E1: ENOPH1 (136153023).
10) 1,2-Dihydroxy-5-(methylthio)pent-1-en-3-one => 4-Methylthio-2-oxobutanoic acid. 1,2-Dihydroxy-5-(methylthio)pent-1-en-3-one + Oxygen <=> 4-Methylthio-2-oxobutanoic acid + Formate (R07364, EC 1.13.11.54). Catalysed by 1,2-dihydroxy-3-keto-5-methylthiopentene dioxygenase: ADI1 (136176760).
11) 4-Methylthio-2-oxobutanoic acid => L-Methionine. 4-Methylthio-2-oxobutanoic acid + L-Glutamate <=> L-Methionine + 2-Oxoglutarate (R07396, EC 2.6.1.5). Catalysed by tyrosine aminotransferase: TAT (136158730).

Methionine degradation (module M00035, complete in this genome):
1) L-Methionine => S-Adenosyl-L-methionine. Reaction R00177 (MAT2B, MAT1A, MAT2A), as in step 1 of module M00034.
2) S-Adenosyl-L-methionine => S-Adenosyl-L-homocysteine. S-Adenosyl-L-methionine + DNA cytosine <=> S-Adenosyl-L-homocysteine + 5-Methylcytosine in DNA (R04858, EC 2.1.1.37). Catalysed by DNA (cytosine-5)-methyltransferase 1: DNMT1 (136155717); DNA (cytosine-5)-methyltransferase 3: DNMT3A (136163886).
3) S-Adenosyl-L-homocysteine => L-Homocysteine. S-Adenosyl-L-homocysteine + H2O <=> Adenosine + L-Homocysteine (R00192, EC 3.13.2.1). Catalysed by adenosylhomocysteinase: AHCYL1 (136147884), AHCY (136159524), AHCYL2 (136170514).
4) L-Serine + L-Homocysteine => L-Cystathionine. L-Serine + L-Homocysteine <=> L-Cystathionine + H2O (R01290, EC 4.2.1.22). Catalysed by cystathionine beta-synthase: CBS (136173443).

Further reactions:
  L-Cystathionine => L-Homocysteine. L-Cystathionine + H2O <=> L-Homocysteine + Ammonia + Pyruvate (R01286, EC 4.4.1.13). Catalysed by kynurenine---oxoglutarate transaminase / cysteine-S-conjugate beta-lyase / glutamine---phenylpyruvate transaminase: KYAT3 (136149339), KYAT1 (136163721).
  L-Homocysteine => L-Methionine. 5-Methyltetrahydrofolate + L-Homocysteine <=> Tetrahydrofolate + L-Methionine (R00946, EC 2.1.1.13). Catalysed by 5-methyltetrahydrofolate--homocysteine methyltransferase: MTR (136159723).
  L-Cystathionine <=> L-Cysteine. L-Cystathionine + H2O <=> L-Cysteine + Ammonia + 2-Oxobutanoate (R01001, EC 4.4.1.1). Catalysed by cystathionine gamma-lyase: CTH (136150275).
  4-Methylthio-2-oxobutanoic acid => L-Methionine. L-Methionine + H2O + Oxygen <=> 4-Methylthio-2-oxobutanoic acid + Ammonia + Hydrogen peroxide (R00648, EC 1.4.3.2). Catalysed by L-amino-acid oxidase: 136151380, IL4I1 (136161557).
  S-Adenosyl-L-methionine => S-Adenosyl-L-homocysteine. S-Adenosyl-L-methionine + Glycine <=> S-Adenosyl-L-homocysteine + Sarcosine (R00367, EC 2.1.1.20). Catalysed by glycine N-methyltransferase: GNMT (136151769).
  S-Adenosylmethioninamine => 5'-Methylthioadenosine. S-Adenosylmethioninamine + Spermidine <=> 5'-Methylthioadenosine + Spermine (R02869, EC 2.5.1.22). Catalysed by spermine synthase: SMS (136153775).
  1,2-Dihydroxy-5-(methylthio)pent-1-en-3-one => 3-(Methylthio)propanoate. 1,2-Dihydroxy-5-(methylthio)pent-1-en-3-one + Oxygen <=> 3-(Methylthio)propanoate + Formate + CO (R07363, EC 1.13.11.53). Catalysed by 1,2-dihydroxy-3-keto-5-methylthiopentene dioxygenase: ADI1.
  L-Homocysteine => L-Methionine. Betaine + L-Homocysteine <=> N,N-Dimethylglycine + L-Methionine (R02821, EC 2.1.1.5). Catalysed by betaine-homocysteine S-methyltransferase: 136171955.
  L-Homocysteine => L-Methionine. S-Methyl-L-methionine + L-Homocysteine <=> 2 L-Methionine (R11063, EC 2.1.1.10). Catalysed by homocysteine S-methyltransferase: 136172488.
  2-Oxobutanoate <=> (S)-2-Aminobutanoate. (S)-2-Aminobutanoate + 2-Oxoglutarate <=> 2-Oxobutanoate + L-Glutamate (R10991, EC 2.6.1.42). Catalysed by branched-chain amino acid aminotransferase: BCAT2 (136161521), BCAT1 (136171571).
  (S)-2-Aminobutanoate => gamma-L-Glutamyl-L-2-aminobutyrate. ATP + L-Glutamate + (S)-2-Aminobutanoate <=> ADP + Orthophosphate + gamma-L-Glutamyl-L-2-aminobutyrate (R10993, EC 6.3.2.2). Catalysed by glutamate---cysteine ligase catalytic subunit: GCLC (136151384); glutamate---cysteine ligase regulatory subunit: GCLM (136148775).
  gamma-L-Glutamyl-L-2-aminobutyrate => Ophthalmate. ATP + gamma-L-Glutamyl-L-2-aminobutyrate + Glycine <=> ADP + Orthophosphate + Ophthalmate (R10994, EC 6.3.2.3). Catalysed by glutathione synthase: GSS (136159534).
  2-Oxobutanoate <=> (S)-2-Aminobutanoate. L-Alanine + 2-Oxobutanoate <=> Pyruvate + (S)-2-Aminobutanoate (R10992, EC 2.6.1.44). Catalysed by alanine-glyoxylate transaminase / (R)-3-amino-2-methylpropionate-pyruvate transaminase: AGXT2 (136146619).
  L-Cysteine <=> Pyruvate. L-Cysteine + H2O <=> Hydrogen sulfide + Pyruvate + Ammonia (R00782, EC 4.4.1.1, 4.4.1.13). Catalysed by kynurenine---oxoglutarate transaminase / cysteine-S-conjugate beta-lyase / glutamine---phenylpyruvate transaminase: KYAT3, KYAT1; cystathionine gamma-lyase: CTH.
  L-Cysteine => 3-Sulfino-L-alanine. L-Cysteine + Oxygen <=> 3-Sulfino-L-alanine (R00893, EC 1.13.11.20). Catalysed by cysteine dioxygenase: CDO1 (136172271).
  3-Sulfino-L-alanine => 3-Sulfinylpyruvate. 3-Sulfino-L-alanine + 2-Oxoglutarate <=> 3-Sulfinylpyruvate + L-Glutamate (R02619, EC 2.6.1.1). Catalysed by aspartate aminotransferase, cytoplasmic: GOT1 (136160035), GOT1L1 (136176283); aspartate aminotransferase, mitochondrial: GOT2 (136161031).
  L-Cysteine <=> Mercaptopyruvate. L-Cysteine + 2-Oxoglutarate <=> Mercaptopyruvate + L-Glutamate (R00895, EC 2.6.1.3). Catalysed by cysteine transaminase: CISD1 (136159943).
  Mercaptopyruvate => 3-Mercaptolactate. 3-Mercaptolactate + NAD+ <=> Mercaptopyruvate + NADH + H+ (R03104, EC 1.1.1.27). Catalysed by L-lactate dehydrogenase: LDHAL6B (136163301), 136168730, 136169496, LDHB (136171688).
  Mercaptopyruvate => Pyruvate. Mercaptopyruvate + Thioredoxin <=> Hydrogen sulfide + Pyruvate + Thioredoxin disulfide (R03105, EC 2.8.1.2). Catalysed by thiosulfate/3-mercaptopyruvate sulfurtransferase: MPST (136170749), TST (136170765).
  L-Cysteine <=> Mercaptopyruvate. L-Cysteine + 2-Oxoglutarate <=> Mercaptopyruvate + Glutamate (R00896, EC 2.6.1.1). Catalysed by aspartate aminotransferase, cytoplasmic: GOT1, GOT1L1; aspartate aminotransferase, mitochondrial: GOT2.
  L-Cysteate <=> 3-Sulfopyruvate. L-Cysteate + 2-Oxoglutarate <=> 3-Sulfopyruvate + L-Glutamate (R02433, EC 2.6.1.1). Catalysed by aspartate aminotransferase, cytoplasmic: GOT1, GOT1L1; aspartate aminotransferase, mitochondrial: GOT2.
  L-Cystine => Thiocysteine. L-Cystine + H2O <=> Pyruvate + Ammonia + Thiocysteine (R02408, EC 4.4.1.1, 4.4.1.13). Catalysed by kynurenine---oxoglutarate transaminase / cysteine-S-conjugate beta-lyase / glutamine---phenylpyruvate transaminase: KYAT3, KYAT1; cystathionine gamma-lyase: CTH.
  L-Serine => Dehydroalanine. L-Serine <=> Dehydroalanine + H2O (R00590, EC 4.3.1.17). Catalysed by L-serine/L-threonine ammonia-lyase: SDS (136145689), SDSL (136145985).
  O-Phospho-L-serine <=> 3-Phosphonooxypyruvate. O-Phospho-L-serine + 2-Oxoglutarate <=> 3-Phosphonooxypyruvate + L-Glutamate (R04173, EC 2.6.1.52). Catalysed by phosphoserine aminotransferase: PSAT1 (136148407).
  3-Phosphonooxypyruvate <=> 3-Phospho-D-glycerate. 3-Phospho-D-glycerate + NAD+ <=> 3-Phosphonooxypyruvate + NADH + H+ (R01513, EC 1.1.1.95). Catalysed by D-3-phosphoglycerate dehydrogenase / 2-oxoglutarate reductase: PHGDH (136162627).
  (2R)-3-Sulfolactate <=> 3-Sulfopyruvate. (2R)-3-Sulfolactate + NAD+ <=> 3-Sulfopyruvate + NADH + H+ (R07136, EC 1.1.1.37). Catalysed by malate dehydrogenase: MDH1 (136164299); malate dehydrogenase: MDH2 (136160771).

Modules complete in this genome:
  Methionine degradation (M00035)
  Methionine salvage pathway (M00034)
  Cysteine biosynthesis, homocysteine + serine => cysteine (M00338)
